Phytohormone action > jasmonic acid > biosynthesis > phospholipase A (DAD1)
Chenopodium quinoa, MapMan bin assignment (MapMan store resource 546)

Identifier: 11.7.1.1
Parent bin: Phytohormone action > jasmonic acid > biosynthesis

Genes assigned to this bin (1):
- aur62013749-ra
